Archaeal ribosomal proteins in Pseudoroseomonas cervicalis PL22-11A

Genome GCF_027920465.1 (Alphaproteobacteria); 1 of 33 orthologous groups present.

- Rpl7Ae, Ribosomal protein L7Ae (RNA K-turn-binding protein) (COG1358): PFY06_RS00790 (WP_271138054.1, 213 aa)
Not found in this genome: RPP1A (COG2058), RPL13 (COG4352), RPL14A (COG2163), RPL15A (COG1632), RPL18A (COG1727), RPL19A (COG2147), RPL20A (COG2157), RPL21A (COG2139), RPL24A (COG2075), RPL30E (COG1911), RPL31A (COG2097), Rpl32e (COG1717), RPL34A (COG2174), Rpl35A (COG2451), RPL43A (COG1997), RPL37A (COG2126), RPL39 (COG2167), RPL40A (COG1552), RPL42A (COG1631), RPS3A (COG1890), RPS4A (COG1471), RPS6A (COG2125), RPS8A (COG2007), RPS17A (COG1383), RPS19A (COG2238), RPS24A (COG2004), RPS25 (COG4901), RPS26B (COG4830), RPS27ae (COG1998), RPS27A (COG2051), RPS28A (COG2053), RPS30 (COG4919)
